A KEGG organism pathway
Organism: Myxocyprinus asiaticus (Chinese sucker) (Eukaryotes > Animals > Fishes > Cypriniformes)
The steps and any description are KEGG's general ones. This genome's genes are matched to them by orthology.

Reaction sequence 1
1) Lactosylceramide => GM3. CMP-N-acetylneuraminate + Lactosylceramide <=> CMP + GM3 (R05937, EC 2.4.3.9). Catalysed by lactosylceramide alpha-2,3-sialyltransferase (sialyltransferase 9): st3gal5 (127413326), 127418155.
2) GM3 => GD3. CMP-N-acetylneuraminate + GM3 <=> CMP + GD3 (R05940, EC 2.4.3.8). Catalysed by alpha-N-acetylneuraminate alpha-2,8-sialyltransferase (sialyltransferase 8A): 127435346, 127436847.
3) GD3 => GT3. CMP-N-acetylneuraminate + GD3 <=> CMP + GT3 (R05947, EC 2.4.3.8). Catalysed by alpha-N-acetylneuraminate alpha-2,8-sialyltransferase (sialyltransferase 8A): 127435346, 127436847.

Further reactions
* Lactosylceramide => GA2. UDP-N-acetyl-D-galactosamine + Lactosylceramide <=> UDP + GA2 (R05938, EC 2.4.1.92). Catalysed by (N-Acetylneuraminyl)-galactosylglucosylceramide N-acetylgalactosaminyltransferase: 127420175, 127446676, 127448647.
* GA2 => Asialo-GM1. UDP-D-galactose + GA2 <=> UDP + Asialo-GM1 (R05956, EC 2.4.1.62). Catalysed by ganglioside galactosyltransferase: b3galt4 (127424212).
* Asialo-GM1 => GM1b. CMP-N-acetylneuraminate + Asialo-GM1 <=> CMP + GM1b (R05957, EC 2.4.3.2). Catalysed by beta-galactoside alpha-2,3-sialyltransferase (sialyltransferase 4A): 127420738; beta-galactoside alpha-2,3-sialyltransferase (sialyltransferase 4B): 127417411, 127456423.
* GM1b => GD1a. CMP-N-acetylneuraminate + GM1b <=> CMP + GD1a (R05959, EC 2.4.3.7). Catalysed by N-acetylgalactosaminide alpha-2,6-sialyltransferase (sialyltransferase 7C): 127440346, 127442027; N-acetylgalactosaminide alpha-2,6-sialyltransferase (sialyltransferase 7D): st6galnac4 (127429272).
* GM3 => GM2. UDP-N-acetyl-D-galactosamine + GM3 <=> UDP + GM2 (R05939, EC 2.4.1.92). Catalysed by (N-Acetylneuraminyl)-galactosylglucosylceramide N-acetylgalactosaminyltransferase: 127420175, 127446676, 127448647.
* GM2 => GM1. UDP-D-galactose + GM2 <=> UDP + GM1 (R05941, EC 2.4.1.62). Catalysed by ganglioside galactosyltransferase: b3galt4.
* GM1 => GD1a. CMP-N-acetylneuraminate + GM1 <=> CMP + GD1a (R05942, EC 2.4.3.2). Catalysed by beta-galactoside alpha-2,3-sialyltransferase (sialyltransferase 4A): 127420738; beta-galactoside alpha-2,3-sialyltransferase (sialyltransferase 4B): 127417411, 127456423.
* GM1 => GM2. GM1 + H2O <=> GM2 + D-Galactose (R06010, EC 3.2.1.23). Catalysed by beta-galactosidase: glb1 (127445023).
* GM2 => GM3. GM2 + H2O <=> GM3 + N-Acetyl-D-galactosamine (R06004, EC 3.2.1.52). Catalysed by hexosaminidase: 127419100, 127435567, 127437672, 127440128.
* GD3 => GD2. UDP-N-acetyl-D-galactosamine + GD3 <=> UDP + GD2 (R05946, EC 2.4.1.92). Catalysed by (N-Acetylneuraminyl)-galactosylglucosylceramide N-acetylgalactosaminyltransferase: 127420175, 127446676, 127448647.
* GD2 => GD1b. UDP-D-galactose + GD2 <=> UDP + GD1b (R05948, EC 2.4.1.62). Catalysed by ganglioside galactosyltransferase: b3galt4.
* GD1b => GT1b. CMP-N-acetylneuraminate + GD1b <=> CMP + GT1b (R05949, EC 2.4.3.2). Catalysed by beta-galactoside alpha-2,3-sialyltransferase (sialyltransferase 4A): 127420738; beta-galactoside alpha-2,3-sialyltransferase (sialyltransferase 4B): 127417411, 127456423.
* GT3 => GT2. UDP-N-acetyl-D-galactosamine + GT3 <=> UDP + GT2 (R05952, EC 2.4.1.92). Catalysed by (N-Acetylneuraminyl)-galactosylglucosylceramide N-acetylgalactosaminyltransferase: 127420175, 127446676, 127448647.
* GT2 => GT1c. UDP-D-galactose + GT2 <=> UDP + GT1c (R05953, EC 2.4.1.62). Catalysed by ganglioside galactosyltransferase: b3galt4.

Other genes on the map
* 127416655: acetyl-coenzyme A transporter 1-like [K03372; EC 2.3.1.-]
* 127456368: acetyl-coenzyme A transporter 1-like [K03372; EC 2.3.1.-]

This pathway is Glycosphingolipid biosynthesis - ganglio series - Myxocyprinus asiaticus (Chinese sucker).
KEGG pathway masi00604
Class: Metabolism > Glycan biosynthesis and metabolism

Modules complete in this genome
* Glycosphingolipid biosynthesis, ganglio series, LacCer => GT3 (M00069)
